Organism: Secale cereale

Inferred computationally, by protein orthology, from the curated rice pathway; names of forms and residue numbers follow that pathway's proteins.

Steps:

Step 1. chlorophyll a+diphosphate->chlorophyllide a+phytyl-PP
Equation: chlorophyll a + PPi → chlorophyllide a + phytyl-PP
Location: plastid stroma
Where:
  phytyl-PP = (E)-3,7,11,15-tetramethylhexadec-2-en-1-yl diphosphate

Pathway: Chlorophyll cycle
Plant Reactome R-SCR-1119320; GO: chlorophyll cycle (GO:0033354)

Part of: Cofactor biosyntheses